MapMan bin: Amino acid metabolism > degradation > aromatic amino acid > tyrosine > tyrosine aminotransferase (TAT)
Species: Asparagus officinalis
Database: MapMan bin assignment (PLAZA 5.0)
Identifier: 4.2.8.4.1
Parent bin: Amino acid metabolism > degradation > aromatic amino acid > tyrosine

Genes assigned to this bin (4):
evm.TU.AsparagusV1_02.2012.V1.1 evm.TU.AsparagusV1_09.800.V1.1 evm.TU.AsparagusV1_01.3087.V1.1 evm.TU.AsparagusV1_01.3088.V1.1
